Transport, Outer Membrane in Nitratiruptor tergarcus DSM 16512
Subsystem of EMBL GEMs Nitratiruptor tergarcus DSM 16512, a genome-scale metabolic model of Nitratiruptor tergarcus DSM 16512. It holds 7 reactions and 2 genes.
The model file names no subsystems; reactions are grouped by the subsystem or pathway that their identifiers have in BiGG, VMH, KEGG or MetaCyc, so a group may be only a fragment of its pathway.

1. 4-hydroxybenzaldehyde transport via diffusion (extracellular to periplasm)
   4-Hydroxybenzaldehyde [extracellular space] ⇌ 4-Hydroxybenzaldehyde [periplasm]
   Genes: WP_084276256.1

2. Butanol transport via diffusion (extracellular to periplasm)
   Butanol [extracellular space] ⇌ Butanol [periplasm]
   Genes: WP_084276256.1

3. KDO(2)-lipid IV A transport via vector (periplasm to extracellular)
   KDO(2)-lipid IV(A) [periplasm] → KDO(2)-lipid IV(A) [extracellular space]

4. Oxalate:Formate antiporter (extracellular to periplasm)
   Oxalate [extracellular space] ⇌ Oxalate [periplasm]
   Genes: WP_084276256.1

5. Protoheme transport irreversible out via diffusion (periplasm to extracellular)
   Protoheme [periplasm] → Protoheme [extracellular space]

6. Toluene  outer membrane porin transport
   Toluene [extracellular space] ⇌ Toluene [periplasm]
   Genes: WP_084276256.1

7. Tetradecenoate transport via facilitated irreversible diffusion (extracellular to periplasm)
   Tetradecenoate (n-C14:1) [extracellular space] → Tetradecenoate (n-C14:1) [periplasm]
   Genes: WP_084275455.1

Genes: WP_084276256.1, WP_084275455.1